Organism: Aeropyrum pernix K1, genome GCF_000011125.1 (Crenarchaeota); 3 of 20 orthologous groups of one pathway present.

- GuaB, IMP dehydrogenase/GMP reductase (COG0516; EC 1.1.1.205): APE_RS05075 (WP_010866414.1, 433 aa)
  IMP + NAD(+) + H2O = XMP + NADH + H(+)
- GuaA1, GMP synthase, glutamine amidotransferase domain (COG0518; EC 6.3.5.2): APE_RS08200 (WP_241759696.1, 502 aa)
  XMP + L-glutamine + ATP + H2O = GMP + L-glutamate + AMP + diphosphate + 2 H(+)
- GuaA2, GMP synthase, PP-ATPase domain/subunit (COG0519; EC 6.3.5.2): APE_RS08200 (WP_241759696.1, 502 aa)
  XMP + L-glutamine + ATP + H2O = GMP + L-glutamate + AMP + diphosphate + 2 H(+)
Not found in this genome: PurF (COG0034), PurD (COG0151), PurN (COG0299), PurT (COG0027), PurU (COG0788), PurL1 (COG0046), PurL2 (COG0047), PurS (COG1828), PurM (COG0150), PurK (COG0026), PurE (COG0041), PurC (COG0152), PurB (COG0015), PurH (COG0138), PurP (COG1759), PurO (COG3363), PurA (COG0104)

Pathway or system: Purine biosynthesis.
